Glycine biosynthesis in Halomonas caseinilytica

Class: Amino-acid biosynthesis. Proteins placed by automatic annotation (unreviewed entries).

Sub-pathway: glycine from L-serine
Step 1 of 1: glycine hydroxymethyltransferase (EC 2.1.2.1). Genes: glyA (SAMN05192556_102322, A0A1M6RHI9), glyA (SAMN05192556_103153, A0A1M6SYR7)
  (6R)-5,10-methylene-5,6,7,8-tetrahydrofolate + glycine + H2O = (6S)-5,6,7,8-tetrahydrofolate + L-serine [RHEA:15481]
